Organism: Levilactobacillus acidifarinae DSM 19394 = JCM 15949. Proteins placed by automatic annotation (unreviewed entries).

Sub-pathway: (R)-pantoate from 3-methyl-2-oxobutanoate
Step 2 of 2: 2-dehydropantoate 2-reductase (EC 1.1.1.169). Genes: FD25_GL000070 (A0A0R1LVL5)
  (R)-pantoate + NADP(+) = 2-dehydropantoate + NADPH + H(+) [RHEA:16233]

Pathway: (R)-pantothenate biosynthesis (cofactor biosynthesis) in Levilactobacillus acidifarinae DSM 19394 = JCM 15949.
